Organism: Puniceibacterium sediminis. Proteins placed by automatic annotation (unreviewed entries).

Member: D-alanine--D-alanine ligase (EC 6.3.2.4). Genes: ddl (SAMN06265370_101257, A0A238UZ81)
  2 D-alanine + ATP = D-alanyl-D-alanine + ADP + phosphate + H(+) [RHEA:11224]
Member: UDP-N-acetylmuramate dehydrogenase (EC 1.3.1.98). Genes: murB (SAMN06265370_101256, A0A238UZ47)
  UDP-N-acetyl-alpha-D-muramate + NADP(+) = UDP-N-acetyl-3-O-(1-carboxyvinyl)-alpha-D-glucosamine + NADPH + H(+) [RHEA:12248]
Member: glutamate racemase (EC 5.1.1.3). Genes: murI (SAMN06265370_104132, A0A238W484)
  L-glutamate = D-glutamate [RHEA:12813]
Member: UDP-N-acetylmuramoyl-L-alanine--D-glutamate ligase (EC 6.3.2.9). Genes: murD (SAMN06265370_101249, A0A238UXD3)
  UDP-N-acetyl-alpha-D-muramoyl-L-alanine + D-glutamate + ATP = UDP-N-acetyl-alpha-D-muramoyl-L-alanyl-D-glutamate + ADP + phosphate + H(+) [RHEA:16429]
Member: UDP-N-acetylglucosamine 1-carboxyvinyltransferase (EC 2.5.1.7). Genes: murA (SAMN06265370_108150, A0A238X0A5)
  phosphoenolpyruvate + UDP-N-acetyl-alpha-D-glucosamine = UDP-N-acetyl-3-O-(1-carboxyvinyl)-alpha-D-glucosamine + phosphate [RHEA:18681]
Member: UDP-N-acetylmuramate--L-alanine ligase (EC 6.3.2.8). Genes: murC (SAMN06265370_101254, A0A238UX18)
  UDP-N-acetyl-alpha-D-muramate + L-alanine + ATP = UDP-N-acetyl-alpha-D-muramoyl-L-alanine + ADP + phosphate + H(+) [RHEA:23372]
Member: UDP-N-acetylmuramoyl-L-alanyl-D-glutamate--2,6-diaminopimelate ligase (EC 6.3.2.13). Genes: murE (SAMN06265370_101246, A0A238UYX8)
  UDP-N-acetyl-alpha-D-muramoyl-L-alanyl-D-glutamate + meso-2,6-diaminopimelate + ATP = UDP-N-acetyl-alpha-D-muramoyl-L-alanyl-gamma-D-glutamyl-meso-2,6-diaminopimelate + ADP + phosphate + H(+) [RHEA:23676]
Member: peptidoglycan glycosyltransferase (EC 2.4.99.28). Genes: SAMN06265370_103147 (A0A238VU07), SAMN06265370_104255 (A0A238W994), mrdB (SAMN06265370_10645, A0A238WJF9), SAMN06265370_10725 (A0A238WR75), mtgA (SAMN06265370_10753, A0A238WUR5)
  [GlcNAc-(1->4)-Mur2Ac(oyl-L-Ala-gamma-D-Glu-L-Lys-D-Ala-D-Ala)](n)-di-trans,octa-cis-undecaprenyl diphosphate + beta-D-GlcNAc-(1->4)-Mur2Ac(oyl-L-Ala-gamma-D-Glu-L-Lys-D-Ala-D-Ala)-di-trans,octa-cis-undecaprenyl diphosphate = [GlcNAc-(1->4)-Mur2Ac(oyl-L-Ala-gamma-D-Glu-L-Lys-D-Ala-D-Ala)](n+1)-di-trans,octa-cis-undecaprenyl diphosphate + di-trans,octa-cis-undecaprenyl diphosphate + H(+) [RHEA:23708]
Member: UDP-N-acetylmuramoyl-tripeptide--D-alanyl-D-alanine ligase (EC 6.3.2.10). Genes: murF (SAMN06265370_101247, A0A238UXA8)
  D-alanyl-D-alanine + UDP-N-acetyl-alpha-D-muramoyl-L-alanyl-gamma-D-glutamyl-meso-2,6-diaminopimelate + ATP = UDP-N-acetyl-alpha-D-muramoyl-L-alanyl-gamma-D-glutamyl-meso-2,6-diaminopimeloyl-D-alanyl-D-alanine + ADP + phosphate + H(+) [RHEA:28374]
Member: phospho-N-acetylmuramoyl-pentapeptide-transferase (EC 2.7.8.13). Genes: mraY (SAMN06265370_101248, A0A238UXV0)
  UDP-N-acetyl-alpha-D-muramoyl-L-alanyl-gamma-D-glutamyl-meso-2,6-diaminopimeloyl-D-alanyl-D-alanine + di-trans,octa-cis-undecaprenyl phosphate = di-trans,octa-cis-undecaprenyl diphospho-N-acetyl-alpha-D-muramoyl-L-alanyl-D-glutamyl-meso-2,6-diaminopimeloyl-D-alanyl-D-alanine + UMP [RHEA:28386]
Member: undecaprenyldiphospho-muramoylpentapeptide beta-N-acetylglucosaminyltransferase (EC 2.4.1.227). Genes: murG (SAMN06265370_101253, A0A238UWF6)
  di-trans,octa-cis-undecaprenyl diphospho-N-acetyl-alpha-D-muramoyl-L-alanyl-D-glutamyl-meso-2,6-diaminopimeloyl-D-alanyl-D-alanine + UDP-N-acetyl-alpha-D-glucosamine = di-trans,octa-cis-undecaprenyl diphospho-[N-acetyl-alpha-D-glucosaminyl-(1->4)]-N-acetyl-alpha-D-muramoyl-L-alanyl-D-glutamyl-meso-2,6-diaminopimeloyl-D-alanyl-D-alanine + UDP + H(+) [RHEA:31227]
Other members. Genes: SAMN06265370_102167 (A0A238VHG5), SAMN06265370_10330 (A0A238VRC4), SAMN06265370_10332 (A0A238VT88), murJ (SAMN06265370_106170, A0A238WMV0), SAMN06265370_10823 (A0A238WXB2), murJ (SAMN06265370_1086, A0A238WXL7), SAMN06265370_11720 (A0A238YI38), SAMN06265370_12831 (A0A238ZBG2), SAMN06265370_1283 (A0A238ZBJ1)

Pathway: peptidoglycan biosynthesis (cell wall biogenesis) in Puniceibacterium sediminis.
